# Linoleic acid metabolism - Trichophyton benhamiae
KEGG pathway abe00591
Organism: Trichophyton benhamiae (Eukaryotes > Fungi > Ascomycetes > Eurotiomycetes)
Derived from the reference map by orthology, which does not show that the pathway is active here.
Class: Metabolism > Lipid metabolism

[Reactions]
* Phosphatidylcholine => Linoleate. Phosphatidylcholine + H2O <=> 1-Acyl-sn-glycero-3-phosphocholine + Linoleate (R07064, EC 3.1.1.4). Catalysed by cytosolic phospholipase A2: ARB_00638.
* Linoleate => 8(R)-HPODE. Linoleate + Oxygen <=> 8(R)-HPODE (R07061, EC 1.13.11.60). Catalysed by linoleate 8R-lipoxygenase / 9,12-octadecadienoate 8-hydroperoxide 8R-isomerase: ARB_02272.
* 8(R)-HPODE <=> 5S,8R-DiHODE (R09905, EC 5.4.4.5). Catalysed by linoleate 8R-lipoxygenase / 9,12-octadecadienoate 8-hydroperoxide 8R-isomerase: ARB_02272.
* Linoleate => (8E,10R,12Z)-10-Hydroperoxy-8,12-octadecadienoate. Linoleate + Oxygen <=> (8E,10R,12Z)-10-Hydroperoxy-8,12-octadecadienoate (R09811, EC 1.13.11.62). Catalysed by linoleate 10R-lipoxygenase: ARB_07881.
